Fatty acid beta-oxidation in Tenacibaculum adriaticum

Class: Lipid metabolism. Proteins placed by automatic annotation (unreviewed entries).

Member: 3-hydroxyacyl-CoA dehydrogenase (EC 1.1.1.35). Genes: C7447_104183 (A0A5S5DP92), C7447_102345 (A0A5S5DT20)
  a (3S)-3-hydroxyacyl-CoA + NAD(+) = a 3-oxoacyl-CoA + NADH + H(+) [RHEA:22432]
